# Protein modification > phosphorylation > TKL protein kinase superfamily > protein kinase (LRR-III)

Organism: Secale cereale
Source: MapMan bin assignment (PLAZA 5.0)

Genes assigned to this bin (44):
GWHGASIY003209, GWHGASIY020576, GWHGASIY005801, GWHGASIY043569, GWHGASIY003927, GWHGASIY016394, GWHGASIY032280, GWHGASIY014286, GWHGASIY020567, GWHGASIY011471, GWHGASIY036578, GWHGASIY018378, GWHGASIY038934, GWHGASIY001739, GWHGASIY005233, GWHGASIY039383, GWHGASIY024092, GWHGASIY019476, GWHGASIY016981, GWHGASIY015140, GWHGASIY009193, GWHGASIY012884, GWHGASIY008318, GWHGASIY019621, GWHGASIY024117,
GWHGASIY007240, GWHGASIY020650, GWHGASIY031480, GWHGASIY006466, GWHGASIY040074, GWHGASIY016982, GWHGASIY010398, GWHGASIY025181, GWHGASIY006843, GWHGASIY019984, GWHGASIY026104, GWHGASIY003201, GWHGASIY006201, GWHGASIY038220, GWHGASIY012888, GWHGASIY020239, GWHGASIY025637, GWHGASIY018678, GWHGASIY032287

Identifier: 18.4.1.3
Parent bin: Protein modification > phosphorylation > TKL protein kinase superfamily
